Galactose metabolism - Aureliella helgolandensis
KEGG pathway ahel00052
Organism: Aureliella helgolandensis (Prokaryotes > Bacteria > Planctomycetota > Aureliella)
Genes are placed on KEGG's reference pathway by orthology. The organism may not use every step.
Class: Metabolism > Carbohydrate metabolism

[Galactose degradation, Leloir pathway, galactose => alpha-D-glucose-1P (module M00632, partly present)]
1) D-Galactose <=> alpha-D-Galactose (R10619, EC 5.1.3.3). Catalysed by aldose 1-epimerase: mro_1 (Q31a_20790), galM (Q31a_62160), mro_2 (Q31a_64940).
2) alpha-D-Galactose => alpha-D-Galactose 1-phosphate. Reaction R01092. No gene is listed for this step.
3) alpha-D-Galactose 1-phosphate + UDP-glucose <=> UDP-alpha-D-galactose + D-Glucose 1-phosphate. UDP-glucose + alpha-D-Galactose 1-phosphate <=> D-Glucose 1-phosphate + UDP-alpha-D-galactose (R00955, EC 2.7.7.12). Catalysed by UDPglucose--hexose-1-phosphate uridylyltransferase: galT (Q31a_12670).
4) UDP-alpha-D-galactose <=> UDP-glucose. UDP-glucose <=> UDP-alpha-D-galactose (R00291, EC 5.1.3.2). Catalysed by UDP-glucose 4-epimerase: arnA (Q31a_22510), Q31a_22580, galE (Q31a_56150).

[Further reactions]
- D-Tagatose 6-phosphate <=> D-Tagatose 1,6-bisphosphate. D-Tagatose 6-phosphate + ATP <=> D-Tagatose 1,6-bisphosphate + ADP (R03236, EC 2.7.1.11). Catalysed by ATP-dependent phosphofructokinase / diphosphate-dependent phosphofructokinase: pfp_1 (Q31a_12520).
- alpha-D-Glucose <=> alpha-D-Glucose 6-phosphate. ATP + alpha-D-Glucose <=> ADP + alpha-D-Glucose 6-phosphate (R01786, EC 2.7.1.2). Catalysed by glucokinase: glcK_1 (Q31a_32380), glcK_2 (Q31a_62390).
- Sucrose => D-Glucose + D-Fructose. Sucrose + H2O <=> D-Fructose + D-Glucose (R00801, EC 3.2.1.20, 3.2.1.26). Catalysed by alpha-glucosidase: malL (Q31a_48090); beta-fructofuranosidase: Q31a_48230.
- Raffinose => Melibiose. Raffinose + H2O <=> Melibiose + D-Fructose (R02410, EC 3.2.1.26). Catalysed by beta-fructofuranosidase: Q31a_48230.
- Stachyose => D-Gal alpha 1->6D-Gal alpha 1->6D-Glucose. Stachyose + H2O <=> D-Gal alpha 1->6D-Gal alpha 1->6D-Glucose + D-Fructose (R03635, EC 3.2.1.26). Catalysed by beta-fructofuranosidase: Q31a_48230.
- D-Glucose 1-phosphate <=> UDP-glucose. UTP + D-Glucose 1-phosphate <=> Diphosphate + UDP-glucose (R00289, EC 2.7.7.9). Catalysed by UTP--glucose-1-phosphate uridylyltransferase: gtaB (Q31a_23270).
- D-Glucose 1-phosphate <=> alpha-D-Glucose 6-phosphate (R00959, EC 5.4.2.2). Catalysed by phosphoglucomutase: pgcA (Q31a_50110).
